Taurine and hypotaurine metabolism in unclassified Holdemanella (metagenomic species pangenome msp_0981)
Subsystem of Gut microbiome atlas model msp_0981, a genome-scale metabolic model of unclassified Holdemanella (metagenomic species pangenome msp_0981). It holds 3 reactions.
The model file names no subsystems; reactions are grouped by the subsystem or pathway that their identifiers have in BiGG, VMH, KEGG or MetaCyc, so a group may be only a fragment of its pathway.

reaction | equation | compartment | EC | gene rule | PMID
ATP:acetate phosphotransferase | ADP + Acetylphosphate → ATP + Acetate + H+ | cytosol | 2.7.2.1, 2.7.2.15 | - | -
rxn01758 | H2O + NAD + 3-Sulfinoalanine → NADH + H+ + L-Cysteate | cytosol | - | - | -
(5-Glutamyl)-peptide:amino-acid 5-glutamyltransferase | H+ + Taurine + (5-L-Glutamyl)-peptide ⇌ 5-Glutamyl-taurine + Peptide | cytosol | 2.3.2.2 | - | -